D-Amino acid metabolism - Mergibacter septicus
KEGG pathway msep00470
Organism: Mergibacter septicus (Prokaryotes > Bacteria > other Gammaproteobacteria > Mergibacter)
Derived from the reference map by orthology, which does not show that the pathway is active here.
Only part of this genome's gene assignments is listed here.
Class: Metabolism > Metabolism of other amino acids

Reactions:
  L-Alanine <=> D-Alanine (R00401, EC 5.1.1.1). Catalysed by alanine racemase: alr (CEP49_01075).
  D-Alanine => D-Alanyl-D-alanine. ATP + 2 D-Alanine <=> ADP + Orthophosphate + D-Alanyl-D-alanine (R01150, EC 6.3.2.4). Catalysed by D-alanine-D-alanine ligase: CEP49_08300.
  D-Glutamate => UDP-N-acetylmuramoyl-L-alanyl-D-glutamate. ATP + UDP-N-acetylmuramoyl-L-alanine + D-Glutamate <=> ADP + Orthophosphate + UDP-N-acetylmuramoyl-L-alanyl-D-glutamate (R02783, EC 6.3.2.9). Catalysed by UDP-N-acetylmuramoylalanine--D-glutamate ligase: CEP49_08280.
  L-Glutamate <=> D-Glutamate (R00260, EC 5.1.1.3). Catalysed by glutamate racemase: CEP49_05060.
  LL-2,6-Diaminoheptanedioate <=> meso-2,6-Diaminoheptanedioate (R02735, EC 5.1.1.7). Catalysed by diaminopimelate epimerase: CEP49_01060.
  meso-2,6-Diaminoheptanedioate => L-Lysine. meso-2,6-Diaminoheptanedioate <=> L-Lysine + CO2 (R00451, EC 4.1.1.20). Catalysed by diaminopimelate decarboxylase: lysA (CEP49_05310).
